Organism: Beta vulgaris subsp. vulgaris
Source: MapMan bin assignment (MapMan store resource 534)

Genes assigned to this bin (3):
- bv9_210940_fiqc
- bv5_099200_zpij
- bv9_210920_jfqt

MapMan bin: Solute transport > carrier-mediated transport > APC superfamily > AAAP family > gamma-aminobutyric acid transporter (GAT)
Identifier: 24.2.3.4.6
Parent bin: Solute transport > carrier-mediated transport > APC superfamily > AAAP family
